L-kynurenine degradation in Bordetella genomosp. 13

Class: Amino-acid degradation. Proteins placed by automatic annotation (unreviewed entries).

Sub-pathway: L-alanine and anthranilate from L-kynurenine
Step 1 of 1: kynureninase (EC 3.7.1.3). Genes: kynU (CAL15_10545, A0A1W6ZBL4)
  L-kynurenine + H2O = anthranilate + L-alanine + H(+) [RHEA:16813]
  3-hydroxy-L-kynurenine + H2O = 3-hydroxyanthranilate + L-alanine + H(+) [RHEA:25143]
